Pentose phosphate pathway in Actibacterium sp. EMB200-NS6
Subsystem of KBase model GCF_001305615.1, a genome-scale metabolic model of Actibacterium sp. EMB200-NS6. It holds 15 reactions and 15 genes.
The model file names no subsystems; reactions are grouped by the subsystem or pathway that their identifiers have in BiGG, VMH, KEGG or MetaCyc, so a group may be only a fragment of its pathway.

1. ATP:D-ribose 5-phosphotransferase, EC 2.7.1.15
   ATP + D-Ribose <=> ADP + H+ + ribose-5-phosphate  (cytosol)
   Genes: TQ29_RS00255
   KEGG R01051

2. D-ribose-5-phosphate aldose-ketose-isomerase, EC 5.3.1.6
   ribose-5-phosphate <=> D-Ribulose5-phosphate  (cytosol)
   Genes: TQ29_RS12010
   KEGG R01056

3. D-Ribulose-5-phosphate 3-epimerase, EC 5.1.3.1
   D-Ribulose5-phosphate <=> D-Xylulose5-phosphate  (cytosol)
   Genes: TQ29_RS11285
   KEGG R01529

4. Sedoheptulose-7-phosphate:D-glyceraldehyde-3-phosphate glycolaldehyde transferase, EC 2.2.1.1
   Glyceraldehyde3-phosphate + Sedoheptulose7-phosphate <=> ribose-5-phosphate + D-Xylulose5-phosphate  (cytosol)
   Genes: TQ29_RS11250 and TQ29_RS10745
   KEGG R01641

5. ATP:D-ribose-5-phosphate diphosphotransferase, EC 2.7.6.1
   ATP + ribose-5-phosphate <=> AMP + H+ + PRPP  (cytosol)
   Genes: TQ29_RS03040
   KEGG R01049

6. D-Ribose 1,5-phosphomutase, EC 5.4.2.2, 5.4.2.7
   Ribose 1-phosphate <=> ribose-5-phosphate  (cytosol)
   Genes: TQ29_RS04320
   KEGG R01057

7. 2-Deoxy-D-ribose 1-phosphate 1,5-phosphomutase, EC 5.4.2.7
   deoxyribose-1-phosphate <=> deoxyribose-5-phosphate  (cytosol)
   Genes: TQ29_RS04320
   KEGG R02749

8. 2-deoxy-D-ribose-5-phosphate acetaldehyde-lyase (D-glyceraldehyde-3-phosphate-forming), EC 4.1.2.4
   deoxyribose-5-phosphate <=> Acetaldehyde + Glyceraldehyde3-phosphate  (cytosol)
   Genes: TQ29_RS14530
   KEGG R01066

9. 2-dehydro-3-deoxy-D-gluconate-6-phosphate D-glyceraldehyde-3-phosphate-lyase, EC 4.1.2.-, 4.1.2.14
   2-Keto-3-deoxy-6-phosphogluconate <=> Pyruvate + Glyceraldehyde3-phosphate  (cytosol)
   Genes: TQ29_RS10430
   KEGG R05605

10. sedoheptulose-7-phosphate:D-glyceraldehyde-3-phosphate glyceronetransferase, EC 2.2.1.2
   Glyceraldehyde3-phosphate + Sedoheptulose7-phosphate <=> D-fructose-6-phosphate + D-Erythrose4-phosphate  (cytosol)
   Genes: TQ29_RS05180
   KEGG R08575

11. Deoxyribokinase, EC 2.7.1.15
   ADP + H+ + deoxyribose-5-phosphate <=> ATP + Thyminose  (cytosol)
   Genes: TQ29_RS00255
   KEGG R02750

12. D-Gluconate:(acceptor) 2-oxidoreductase, EC 1.1.99.3
   FAD + H+ + GLCN <=> 2-Dehydro-D-gluconate + FADH2  (cytosol)
   Genes: TQ29_RS15590 or TQ29_RS15595
   KEGG R01741

13. beta-D-Glucose-6-phosphate:NADP+ 1-oxoreductase, EC 1.1.1.49
   NADP + beta-D-Glucose 6-phosphate <=> NADPH + H+ + 6-phospho-D-glucono-1-5-lactone  (cytosol)
   Genes: TQ29_RS07785
   KEGG R02736

14. 6-Phospho-D-glucono-1,5-lactone lactonohydrolase, EC 3.1.1.31
   H2O + 6-phospho-D-glucono-1-5-lactone => H+ + 6-Phospho-D-gluconate  (cytosol)
   Genes: TQ29_RS07790
   KEGG R02035

15. 6-Phospho-D-gluconate hydro-lyase(2-dehydro-3-deoxy-6-phospho-D-gluconate-forming), EC 4.2.1.12
   6-Phospho-D-gluconate => H2O + 2-Keto-3-deoxy-6-phosphogluconate  (cytosol)
   Genes: TQ29_RS07430
   KEGG R02036

Genes: TQ29_RS10430, TQ29_RS12010, TQ29_RS00255, TQ29_RS07430, TQ29_RS11285, TQ29_RS07790, TQ29_RS05180, TQ29_RS04320, TQ29_RS14530, TQ29_RS03040, TQ29_RS15590, TQ29_RS15595, TQ29_RS11250, TQ29_RS10745, TQ29_RS07785